IMP biosynthesis via salvage pathway in Coniochaeta pulveracea

Class: Purine metabolism. Proteins placed by automatic annotation (unreviewed entries).

Other members. Genes: AMD1 (DL546_003606, A0A420YBK2)
